A KEGG organism pathway
Organism: Pontimonas salivibrio (Prokaryotes > Bacteria > Actinomycetota > Pontimonas)
The steps and any description are KEGG's general ones. This genome's genes are matched to them by orthology.

Reaction sequence 1 (genes listed for only part of it):
1) GTP => Formamidopyrimidine nucleoside triphosphate. GTP + H2O <=> Formamidopyrimidine nucleoside triphosphate (R00428, EC 3.5.4.16). Catalysed by GTP cyclohydrolase IA: C3B54_1145.
2) Formamidopyrimidine nucleoside triphosphate => 2,5-Diaminopyrimidine nucleoside triphosphate. Formamidopyrimidine nucleoside triphosphate + H2O <=> 2,5-Diaminopyrimidine nucleoside triphosphate + Formate (R05046, EC 3.5.4.16). Catalysed by GTP cyclohydrolase IA: C3B54_1145.
3) 2,5-Diaminopyrimidine nucleoside triphosphate <=> 2,5-Diamino-6-(5'-triphosphoryl-3',4'-trihydroxy-2'-oxopentyl)-amino-4-oxopyrimidine (R05048, EC 3.5.4.16). Catalysed by GTP cyclohydrolase IA: C3B54_1145.
4) 2,5-Diamino-6-(5'-triphosphoryl-3',4'-trihydroxy-2'-oxopentyl)-amino-4-oxopyrimidine => 7,8-Dihydroneopterin 3'-triphosphate. 7,8-Dihydroneopterin 3'-triphosphate + H2O <=> 2,5-Diamino-6-(5'-triphosphoryl-3',4'-trihydroxy-2'-oxopentyl)-amino-4-oxopyrimidine (R04639, EC 3.5.4.16). Catalysed by GTP cyclohydrolase IA: C3B54_1145.
5) 7,8-Dihydroneopterin 3'-triphosphate => Dihydroneopterin phosphate. Reaction R04638. No gene is listed for this step.
6) Dihydroneopterin phosphate => 7,8-Dihydroneopterin. Reaction R04621. No gene is listed for this step.
7) 7,8-Dihydroneopterin => 6-(Hydroxymethyl)-7,8-dihydropterin. 7,8-Dihydroneopterin <=> Glycolaldehyde + 6-(Hydroxymethyl)-7,8-dihydropterin (R03504, EC 4.1.2.25). Catalysed by 7,8-dihydroneopterin aldolase/epimerase/oxygenase: C3B54_1143.
8) 6-(Hydroxymethyl)-7,8-dihydropterin => 6-Hydroxymethyl-7,8-dihydropterin diphosphate. ATP + 6-(Hydroxymethyl)-7,8-dihydropterin <=> AMP + 6-Hydroxymethyl-7,8-dihydropterin diphosphate (R03503, EC 2.7.6.3). Catalysed by 2-amino-4-hydroxy-6-hydroxymethyldihydropteridine diphosphokinase: C3B54_1142.
9) From the product of step 7: 6-(Hydroxymethyl)-7,8-dihydropterin => Dihydropteroate. 6-(Hydroxymethyl)-7,8-dihydropterin + 4-Aminobenzoate <=> Dihydropteroate + H2O (R03066, EC 2.5.1.15). Catalysed by dihydropteroate synthase: C3B54_1144.
10) From the product of step 8: 6-Hydroxymethyl-7,8-dihydropterin diphosphate => Dihydropteroate. 6-Hydroxymethyl-7,8-dihydropterin diphosphate + 4-Aminobenzoate <=> Diphosphate + Dihydropteroate (R03067, EC 2.5.1.15). Catalysed by dihydropteroate synthase: C3B54_1144.
11) Dihydropteroate => Dihydrofolate. ATP + Dihydropteroate + L-Glutamate <=> ADP + Orthophosphate + Dihydrofolate (R02237, EC 6.3.2.12, 6.3.2.17). Catalysed by dihydrofolate synthase / folylpolyglutamate synthase: C3B54_11757.
12) Dihydrofolate <=> Tetrahydrofolate. Reaction R00936 or R00939. No gene is listed for this step.

Further reactions:
- GTP => 2,5-Diamino-6-(5-phospho-D-ribosylamino)pyrimidin-4(3H)-one. GTP + 4 H2O <=> Formate + 2,5-Diamino-6-(5-phospho-D-ribosylamino)pyrimidin-4(3H)-one + 2 Orthophosphate (R00425, EC 3.5.4.25). Catalysed by 3,4-dihydroxy 2-butanone 4-phosphate synthase / GTP cyclohydrolase II: C3B54_111684.
- 7,8-Dihydroneopterin => 7,8-Dihydroxanthopterin. 7,8-Dihydroneopterin + Oxygen <=> 7,8-Dihydroxanthopterin + Formate + Glycolaldehyde (R11037, EC 1.13.11.81). Catalysed by 7,8-dihydroneopterin aldolase/epimerase/oxygenase: C3B54_1143.
- 7,8-Dihydroneopterin <=> 7,8-Dihydromonapterin (R11073, EC 5.1.99.8). Catalysed by 7,8-dihydroneopterin aldolase/epimerase/oxygenase: C3B54_1143.
- Tetrahydrofolate <=> THF-L-glutamate. ATP + Tetrahydrofolate + L-Glutamate <=> ADP + Orthophosphate + THF-L-glutamate (R00942, EC 6.3.2.17). Catalysed by dihydrofolate synthase / folylpolyglutamate synthase: C3B54_11757.
- Chorismate => 4-Amino-4-deoxychorismate. Chorismate + L-Glutamine <=> 4-Amino-4-deoxychorismate + L-Glutamate (R01716, EC 2.6.1.85). Catalysed by para-aminobenzoate synthetase component II: C3B54_11191; para-aminobenzoate synthetase component I: C3B54_11792.
- THF-polyglutamate <=> THF-polyglutamate. ATP + THF-polyglutamate(n) + L-Glutamate <=> ADP + Orthophosphate + THF-polyglutamate(n+1) (R04241, EC 6.3.2.17). Catalysed by dihydrofolate synthase / folylpolyglutamate synthase: C3B54_11757.

Compounds on the reference map, across all species:
GTP; Tetrahydrofolate; 5-Phospho-alpha-D-ribose 1-diphosphate; 4-Hydroxybenzoate; Chorismate; Glycolaldehyde; Dihydrobiopterin; Tetrahydrobiopterin; Dihydrofolate; Folate; 4-Aminobenzoate; Sepiapterin; Dihydropteroate; 5,6,7,8-Tetrahydromethanopterin; 6-(Hydroxymethyl)-7,8-dihydropterin; 2,5-Diamino-6-(5-phospho-D-ribosylamino)pyrimidin-4(3H)-one; Pyrimidodiazepine; 7,8-Dihydrobiopterin; THF-polyglutamate; 6-Pyruvoyltetrahydropterin; 6-Lactoyl-5,6,7,8-tetrahydropterin; 6-Hydroxymethyl-7,8-dihydropterin diphosphate; 7,8-Dihydroneopterin; 7,8-Dihydroneopterin 3'-triphosphate; Formamidopyrimidine nucleoside triphosphate; 2,5-Diaminopyrimidine nucleoside triphosphate; Molybdopterin; Dihydroneopterin phosphate; Neopterin; 7,8-Dihydromethanopterin; 2,5-Diamino-6-(5'-triphosphoryl-3',4'-trihydroxy-2'-oxopentyl)-amino-4-oxopyrimidine; Biopterin; THF-L-glutamate; 4-Amino-4-deoxychorismate; 4a-Hydroxytetrahydrobiopterin; 7-Cyano-7-carbaguanine; 7-Aminomethyl-7-carbaguanine; Molybdoenzyme molybdenum cofactor; Precursor Z; Tetrahydrosarcinapterin; Adenylated molybdopterin; Guanylyl molybdenum cofactor; 6-Carboxy-5,6,7,8-tetrahydropterin; 7-Carboxy-7-carbaguanine; L-threo-Tetrahydrobiopterin; 4-(beta-D-Ribofuranosyl)aniline 5'-phosphate; N-[(7,8-Dihydropterin-6-yl)methyl]-4-(beta-D-ribofuranosyl)aniline 5'-phosphate; 7,8-Dihydroneopterin 2'-phosphate; 7,8-Dihydroneopterin 2',3'-cyclic phosphate; 5,6,7,8-Tetrahydromonapterin; 7,8-Dihydromonapterin; 7,8-Dihydroxanthopterin; 7,8-Dihydromonapterin 3'-triphosphate; 4-(beta-D-Ribofuranosyl)phenol 5'-phosphate; (8S)-3',8-Cyclo-7,8-dihydroguanosine 5'-triphosphate; Cytidylyl molybdenum cofactor; Thio-molybdenum cofactor; 6-(1'-Hydroxy-2'-oxopropyl)-tetrahydropterin

Name of this pathway: Folate biosynthesis - Pontimonas salivibrio
KEGG pathway psai00790
Class: Metabolism > Metabolism of cofactors and vitamins

Related pathways:
- Purine metabolism; Benzoate degradation; Phenylalanine, tyrosine and tryptophan biosynthesis; One carbon pool by folate; Methane metabolism
